RNA biosynthesis > organelle machinery > RNA polymerase activities > plastid-encoded RNA polymerase (PEP) complex > essential co-factor components > component PAP5/TAC12
Marchantia polymorpha, MapMan bin assignment (PLAZA 5.0)

Identifier: 15.6.1.2.2.5
Parent bin: RNA biosynthesis > organelle machinery > RNA polymerase activities > plastid-encoded RNA polymerase (PEP) complex > essential co-factor components

Genes assigned to this bin (1):
- Mapoly0061s0053
